A KEGG organism pathway
Organism: Panthera uncia (snow leopard) (Eukaryotes > Animals > Mammals > Carnivora)
Derived from the reference map by orthology, which does not show that the pathway is active here.

## Genes
* GET3 (125929031): ATPase GET3 [K01551; EC 7.3.2.7, 7.3.-.-]
* SRP14 (125909854): signal recognition particle subunit SRP14 [K03104]
* SRP19 (125934379): signal recognition particle subunit SRP19 [K03105]
* SRP54 (125909572): signal recognition particle 54 kDa protein isoform X1 [K03106; EC 3.6.5.4]
* SRP68 (125926344): signal recognition particle subunit SRP68 [K03107]
* SRP72 (125922745): signal recognition particle subunit SRP72 [K03108]
* SRP9 (125925852): signal recognition particle subunit SRP9 [K03109]
* OXA1L (125908804): YidC/Oxa1 family membrane protein insertase [K03217]
* 125921364: protein transport protein Sec61 subunit gamma-like [K07342]
* SEC61G (125929785): protein transport protein Sec61 subunit gamma [K07342]
* SEC61B (125920195): protein transport protein Sec61 subunit beta [K09481]
* HSPA5 (125921311): endoplasmic reticulum chaperone BiP [K09490; EC 5.6.1.10]
* SEC63 (125938765): translocation protein SEC63 [K09540]
* IMMP1L (125935119): mitochondrial inner membrane protease subunit 1 [K09647; EC 3.4.21.-]
* IMMP2L (125930871): mitochondrial inner membrane protease subunit 2 [K09648; EC 3.4.21.-]
* SEC61A2 (125919979): protein transport protein Sec61 subunit alpha isoform X1 [K10956]
* SEC61A1 (125929699): protein transport protein Sec61 subunit alpha [K10956]
* SRPRB (125921986): signal recognition particle receptor subunit beta [K12272]
* SEC62 (125921892): translocation protein SEC62 [K12275]
* SPCS1 (125929461): signal peptidase complex subunit 1 [K12946; EC 3.4.-.-]
* SPCS2 (125937530): signal peptidase complex subunit 2 [K12947; EC 3.4.-.-]
* SPCS3 (125923471): signal peptidase complex subunit 3 [K12948; EC 3.4.-.-]
* SEC11A (125910750): signal peptidase complex catalytic subunit SEC11A isoform X1 [K13280; EC 3.4.21.89]
* SEC11C (125914730): signal peptidase complex catalytic subunit SEC11C [K13280; EC 3.4.21.89]
* SRPRA (125939191): signal recognition particle receptor subunit alpha [K13431]
* SGTA (125930521): small glutamine-rich tetratricopeptide repeat-containing protein alpha [K16365]
* GET1 (125920723): guided entry of tail-anchored proteins factor 1 isoform X1 [K22384]
* GET4 (125928358): Golgi to ER traffic protein 4 homolog isoform X1 [K23387]
* UBL4B (125912278): ubiquitin-like protein 4B [K23388]
* BAG6 (125938443): LOW QUALITY PROTEIN: large proline-rich protein BAG6 [K23390]
* TMEM208 (125916586): SRP-independent targeting protein 2 [K27164]

The pathway described above: Protein export - Panthera uncia (snow leopard)
KEGG pathway puc03060
Class: Genetic Information Processing > Folding, sorting and degradation

The protein export is the active transport of proteins from the cytoplasm to the exterior of the cell, or to the periplasmic compartment in Gram-negative bacteria. The sec dependent pathway is the general protein export system that transports newly synthesized proteins into or across the cell membrane. The translocation channel is formed from a conserved trimeric membrane protein complex, called the Sec61/SecY complex. The twin-arginine translocation (Tat) pathway is another protein transport system that transports folded proteins in bacteria, archaea, and chloroplasts. Many Tat systems comprise three functionally different membrane proteins, TatA, TatB, and TatC, but TatA and TatE seem to have overlapping functions, with TatA having by far the more important role.
